Organism: Populus trichocarpa
Source: MapMan bin assignment (PLAZA 5.0)

Genes assigned to this bin (2):
- LOC18099184 (ferredoxin--NADP reductase, leaf isozyme, chloroplastic)
- LOC18101088 (ferredoxin--NADP reductase, leaf isozyme, chloroplastic)

MapMan bin: Photosynthesis > photophosphorylation > linear electron flow > ferredoxin-NADP reductase (FNR) activity > ferredoxin-NADP oxidoreductase
Identifier: 1.1.5.2.1
Parent bin: Photosynthesis > photophosphorylation > linear electron flow > ferredoxin-NADP reductase (FNR) activity
